EMBL GEMs Avibacterium paragallinarum JF4211: Folate Metabolism
Organism: Avibacterium paragallinarum JF4211
8 reactions and 5 genes.
The model file names no subsystems; reactions are grouped by the subsystem or pathway that their identifiers have in BiGG, VMH, KEGG or MetaCyc, so a group may be only a fragment of its pathway.

- Glycolaldehyde + H2O + NAD+ → Glycolate + 2 H+ + NADH in the cytosol. Glycolaldehyde dehydrogenase (EC 1.2.1.21), no gene assigned.
- 5,10-Methylenetetrahydrofolate + NADP+ ⇌ 5,10-Methenyltetrahydrofolate + NADPH in the cytosol. Methylenetetrahydrofolate dehydrogenase (NADP) (EC 1.5.1.5), encoded by folD.
- H2O + 5,10-Methenyltetrahydrofolate ⇌ 10-Formyltetrahydrofolate + H+ in the cytosol. Methenyltetrahydrofolate cyclohydrolase (EC 3.5.4.9), encoded by folD.
- 10-Formyltetrahydrofolate + H2O → Formate + H+ + 5,6,7,8-Tetrahydrofolate in the cytosol. Formyltetrahydrofolate deformylase (EC 3.5.1.10), encoded by purU.
- H2O + 5,10-Methenyltetrahydrofolate → 5-Formyltetrahydrofolate + H+ in the cytosol. Tetrahydrofolate aminomethyltransferase (EC 2.1.2.10), encoded by WP_017806992.1.
- 5-Formyltetrahydrofolate + H+ → H2O + 5,10-Methenyltetrahydrofolate in the cytosol. Aminomethyltransferase (EC 2.1.2.10), encoded by WP_017807361.1.
- 2 H+ + 5,10-Methylenetetrahydrofolate + NADH → 5-Methyltetrahydrofolate + NAD+ in the cytosol. 5,10-methylenetetrahydrofolate reductase (NADH) (EC 1.5.1.20), encoded by WP_017806128.1.
- H+ + 5,10-Methylenetetrahydrofolate + NADH → 5-Methyltetrahydrofolate + NAD+ in the cytosol. 5,10-methylenetetrahydrofolate reductase (NADH) (EC 1.5.1.20), encoded by WP_017806128.1.

Genes: WP_017807361.1, purU, folD, WP_017806128.1, WP_017806992.1